EMBL GEMs Sporichthya polymorpha DSM 43042: Glycerophospholipid metabolism
Organism: Sporichthya polymorpha DSM 43042
59 reactions and 14 genes.
The model file names no subsystems; reactions are grouped by the subsystem or pathway that their identifiers have in BiGG, VMH, KEGG or MetaCyc, so a group may be only a fragment of its pathway.

1. 2-acyl-glycerophospho-ethanolamine acyltransferase (n-C12:0)
   2-Acyl-sn-glycero-3-phosphoethanolamine (n-C12:0) + ATP + Dodecanoate (n-C12:0) → AMP + Phosphatidylethanolamine (didodecanoyl, n-C12:0) + Diphosphate  (cytosol)
   Genes: WP_019874100.1

2. 2-acyl-glycerophospho-ethanolamine acyltransferase (n-C14:0)
   2-Acyl-sn-glycero-3-phosphoethanolamine (n-C14:0) + ATP + Tetradecanoate (n-C14:0) → AMP + Phosphatidylethanolamine (ditetradecanoyl, n-C14:0) + Diphosphate  (cytosol)
   Genes: WP_019874100.1

3. 2-acyl-glycerophospho-ethanolamine acyltransferase (n-C14:1)
   2-Acyl-sn-glycero-3-phosphoethanolamine (n-C14:1) + ATP + Tetradecenoate (n-C14:1) → AMP + Phosphatidylethanolamine (ditetradec-7-enoyl, n-C14:1) + Diphosphate  (cytosol)
   Genes: WP_019874100.1

4. 2-acyl-glycerophospho-ethanolamine acyltransferase (n-C16:1)
   2-Acyl-sn-glycero-3-phosphoethanolamine (n-C16:1) + ATP + Hexadecenoate (n-C16:1) → AMP + Phosphatidylethanolamine (dihexadec-9enoyl, n-C16:1) + Diphosphate  (cytosol)
   Genes: WP_019874100.1

5. 2-acyl-glycerophospho-ethanolamine acyltransferase (n-C18:1)
   2-Acyl-sn-glycero-3-phosphoethanolamine (n-C18:1) + ATP + Octadecenoate (n-C18:1) → AMP + Phosphatidylethanolamine (dioctadec-11-enoyl, n-C18:1) + Diphosphate  (cytosol)
   Genes: WP_019874100.1

6. 2-acyl-glycerophospho-glycerol acyltransferase (n-C12:0)
   2-Acyl-sn-glycero-3-phosphoglycerol (n-C12:0) + ATP + Dodecanoate (n-C12:0) → AMP + Phosphatidylglycerol (didodecanoyl, n-C12:0) + Diphosphate  (cytosol)
   Genes: WP_019874100.1

7. 2-acyl-glycerophospho-glycerol acyltransferase (n-C14:0)
   2-Acyl-sn-glycero-3-phosphoglycerol (n-C14:0) + ATP + Tetradecanoate (n-C14:0) → AMP + Phosphatidylglycerol (ditetradecanoyl, n-C14:0) + Diphosphate  (cytosol)
   Genes: WP_019874100.1

8. 2-acyl-glycerophospho-glycerol acyltransferase (n-C14:1)
   2-Acyl-sn-glycero-3-phosphoglycerol (n-C14:1) + ATP + Tetradecenoate (n-C14:1) → AMP + Phosphatidylglycerol (ditetradec-7-enoyl, n-C14:1) + Diphosphate  (cytosol)
   Genes: WP_019874100.1

9. 2-acyl-glycerophospho-glycerol acyltransferase (n-C16:1)
   2-Acyl-sn-glycero-3-phosphoglycerol (n-C16:1) + ATP + Hexadecenoate (n-C16:1) → AMP + Phosphatidylglycerol (dihexadec-9-enoyl, n-C16:1) + Diphosphate  (cytosol)
   Genes: WP_019874100.1

10. 2-acyl-glycerophospho-glycerol acyltransferase (n-C18:1)
   2-Acyl-sn-glycero-3-phosphoglycerol (n-C18:1) + ATP + Octadecenoate (n-C18:1) → AMP + Phosphatidylglycerol (dioctadec-11-enoyl, n-C18:1) + Diphosphate  (cytosol)
   Genes: WP_019874100.1

11. Acyl-(acyl carrier protein):phosphate acyltransferase (C18:0)
   H+ + Octadecanoyl-ACP (n-C18:0ACP) + Phosphate → Acyl carrier protein + Octadecanoyl-phosphate (n-C18:0)  (cytosol)

12. Acylphosphatase (C18:0)
   H2O + Octadecanoyl-phosphate (n-C18:0) → 2 H+ + Octadecanoate (n-C18:0) + Phosphate  (cytosol)

13. 2-acyl-glycerophospho-ethanolamine acyltransferase (n-C18:0), EC 2.3.1.40
   2-Acyl-sn-glycero-3-phosphoethanolamine (n-C18:0) + ATP + Octadecanoate (n-C18:0) → AMP + Phosphatidylethanolamine (dioctadecanoyl, n-C18:0) + Diphosphate  (cytosol)
   Genes: WP_019874100.1

14. 2-acyl-glycerophospho-glycerol acyltransferase (n-C18:0)
   2-Acyl-sn-glycero-3-phosphoglycerol (n-C18:0) + ATP + Octadecanoate (n-C18:0) → AMP + Phosphatidylglycerol (dioctadecanoyl, n-C18:0) + Diphosphate  (cytosol)
   Genes: WP_019874100.1

15. Diacylglycerol kinase (n-C12:0)
   1,2-Diacyl-sn-glycerol (didodecanoyl, n-C12:0) + ATP → ADP + H+ + 1,2-didodecanoyl-sn-glycerol 3-phosphate  (cytosol)
   Genes: WP_084670958.1

16. Diacylglycerol kinase (n-C14:0)
   1,2-Diacyl-sn-glycerol (ditetradecanoyl, n-C14:0) + ATP → ADP + H+ + 1,2-ditetradecanoyl-sn-glycerol 3-phosphate  (cytosol)
   Genes: WP_084670958.1

17. Diacylglycerol kinase (n-C14:1)
   1,2-Diacyl-sn-glycerol (ditetradec-7-enoyl, n-C14:1) + ATP → ADP + H+ + 1,2-ditetradec-7-enoyl-sn-glycerol 3-phosphate  (cytosol)
   Genes: WP_084670958.1

18. Diacylglycerol kinase (n-C16:0), EC 2.7.1.107
   1,2-Diacyl-sn-glycerol (dihexadecanoyl, n-C16:0) + ATP → ADP + H+ + 1,2-dihexadecanoyl-sn-glycerol 3-phosphate  (cytosol)
   Genes: WP_019876221.1 or WP_084670958.1

19. CDP-diacylglycerol synthetase (n-C16:0), EC 2.7.7.41
   CTP + H+ + 1,2-dihexadecanoyl-sn-glycerol 3-phosphate → CDP-1,2-dihexadecanoylglycerol + Diphosphate  (cytosol)
   Genes: WP_084671796.1

20. CDPPT160
   CDP-1,2-dihexadecanoylglycerol + Myo-Inositol → CMP + H+ + Phosphatidyl 1D myo inositol  (cytosol)
   Genes: WP_019876919.1

21. Phosphatidylglycerol synthase (n-C16:0), EC 2.7.8.5
   CDP-1,2-dihexadecanoylglycerol + Glycerol 3-phosphate → CMP + H+ + Phosphatidylglycerophosphate (dihexadecanoyl, n-C16:0)  (cytosol)
   Genes: WP_019876517.1 or WP_019877128.1

22. Phosphatidylserine syntase (n-C16:0), EC 2.7.8.8
   CDP-1,2-dihexadecanoylglycerol + L-Serine → CMP + H+ + Phosphatidylserine (dihexadecanoyl, n-C16:0)  (cytosol)

23. Phosphatidylserine decarboxylase (n-C16:0), EC 4.1.1.65
   H+ + Phosphatidylserine (dihexadecanoyl, n-C16:0) → CO2 + Phosphatidylethanolamine (dihexadecanoyl, n-C16:0)  (cytosol)

24. Diacylglycerol kinase (n-C16:1)
   1,2-Diacyl-sn-glycerol (dihexadec-9-enoyl, n-C16:1) + ATP → ADP + H+ + 1,2-dihexadec-9-enoyl-sn-glycerol 3-phosphate  (cytosol)
   Genes: WP_084670958.1

25. Diacylglycerol kinase (n-C18:1)
   1,2-Diacyl-sn-glycerol (dioctadec-11-enoyl, n-C18:1) + ATP → ADP + H+ + 1,2-dioctadec-11-enoyl-sn-glycerol 3-phosphate  (cytosol)
   Genes: WP_084670958.1

26. Lysophospholipase L2 (2-acylglycerophosphoethanolamine, n-C16:0), EC 3.1.1.5
   2-Acyl-sn-glycero-3-phosphoethanolamine (n-C16:0) + H2O → Sn-Glycero-3-phosphoethanolamine + H+ + Hexadecanoate (n-C16:0)  (cytosol)
   Genes: WP_019877525.1

27. Glycerophosphodiester phosphodiesterase (Glycerophosphoethanolamine), EC 3.1.4.46
   Sn-Glycero-3-phosphoethanolamine + H2O → Ethanolamine + Glycerol 3-phosphate + H+  (cytosol)
   Genes: WP_019874497.1

28. Glycerol-3-phosphate acyltransferase (C16:0), EC 2.3.1.15
   Glycerol 3-phosphate + Palmitoyl-ACP (n-C16:0ACP) → 1-hexadecanoyl-sn-glycerol 3-phosphate + Acyl carrier protein  (cytosol)
   Genes: WP_019877530.1

29. 1-hexadecanoyl-sn-glycerol 3-phosphate O-acyltransferase (n-C16:0), EC 2.3.1.51
   1-hexadecanoyl-sn-glycerol 3-phosphate + Palmitoyl-ACP (n-C16:0ACP) → Acyl carrier protein + 1,2-dihexadecanoyl-sn-glycerol 3-phosphate  (cytosol)
   Genes: WP_019877528.1 or WP_019877679.1

30. Glycerol-3-phosphate acyltransferase (C18:1), EC 2.3.1.15
   Glycerol 3-phosphate + Cis-octadec-11-enoyl-[acyl-carrier protein] (n-C18:1) → 1-octadec-11-enoyl-sn-glycerol 3-phosphate + Acyl carrier protein  (cytosol)

31. 1-octadec-7-enoyl-sn-glycerol 3-phosphate O-acyltransferase (n-C18:1), EC 2.3.1.51
   1-octadec-11-enoyl-sn-glycerol 3-phosphate + Cis-octadec-11-enoyl-[acyl-carrier protein] (n-C18:1) → Acyl carrier protein + 1,2-dioctadec-11-enoyl-sn-glycerol 3-phosphate  (cytosol)

32. Glycerol-3-phosphate dehydrogenase (NAD), EC 1.1.1.94
   Glycerol 3-phosphate + NAD+ ⇌ Dihydroxyacetone phosphate + H+ + NADH  (cytosol)
   Genes: WP_033385045.1 or WP_084671112.1

33. 2-acyl-glycerophospho-ethanolamine acyltransferase (n-C16:0), EC 2.3.1.40
   2-Acyl-sn-glycero-3-phosphoethanolamine (n-C16:0) + ATP + Hexadecanoate (n-C16:0) → AMP + Phosphatidylethanolamine (dihexadecanoyl, n-C16:0) + Diphosphate  (cytosol)
   Genes: WP_019874100.1

34. 2-acyl-glycerophospho-glycerol acyltransferase (n-C16:0)
   2-Acyl-sn-glycero-3-phosphoglycerol (n-C16:0) + ATP + Hexadecanoate (n-C16:0) → AMP + Phosphatidylglycerol (dihexadecanoyl, n-C16:0) + Diphosphate  (cytosol)
   Genes: WP_019874100.1

35. Lysophospholipase L2 (2-acylglycerophosphoglycerol, n-C16:0)
   2-Acyl-sn-glycero-3-phosphoglycerol (n-C16:0) + H2O → Glycerophosphoglycerol + H+ + Hexadecanoate (n-C16:0)  (cytosol)

36. Glycerophosphodiester phosphodiesterase (Glycerophosphoglycerol), EC 3.1.4.46
   Glycerophosphoglycerol + H2O → Glycerol + Glycerol 3-phosphate + H+  (cytosol)

37. Phosphatidate phosphatase (periplasmic, n-C12:0)
   H2O + 1,2-didodecanoyl-sn-glycerol 3-phosphate → 1,2-Diacyl-sn-glycerol (didodecanoyl, n-C12:0) + Phosphate  (periplasm)

38. Phosphatidate phosphatase (periplasmic, n-C14:0)
   H2O + 1,2-ditetradecanoyl-sn-glycerol 3-phosphate → 1,2-Diacyl-sn-glycerol (ditetradecanoyl, n-C14:0) + Phosphate  (periplasm)

39. Phosphatidate phosphatase (periplasmic, n-C14:1)
   H2O + 1,2-ditetradec-7-enoyl-sn-glycerol 3-phosphate → 1,2-Diacyl-sn-glycerol (ditetradec-7-enoyl, n-C14:1) + Phosphate  (periplasm)

40. Phosphatidate phosphatase (periplasmic, n-C16:1)
   H2O + 1,2-dihexadec-9-enoyl-sn-glycerol 3-phosphate → 1,2-Diacyl-sn-glycerol (dihexadec-9-enoyl, n-C16:1) + Phosphate  (periplasm)

41. Phosphatidate phosphatase (periplasmic, n-C18:1)
   H2O + 1,2-dioctadec-11-enoyl-sn-glycerol 3-phosphate → 1,2-Diacyl-sn-glycerol (dioctadec-11-enoyl, n-C18:1) + Phosphate  (periplasm)

42. Phosphatidylglycerol phosphate phosphatase (periplasm, n-C16:0), EC 3.1.3.27
   H2O + Phosphatidylglycerophosphate (dihexadecanoyl, n-C16:0) → Phosphatidylglycerol (dihexadecanoyl, n-C16:0) + Phosphate  (periplasm)

43. Phospholipase A1 (phosphatidylglycerol, n-C16:0) (periplasm)
   H2O + Phosphatidylglycerol (dihexadecanoyl, n-C16:0) → 2-Acyl-sn-glycero-3-phosphoglycerol (n-C16:0) + H+ + Hexadecanoate (n-C16:0)  (periplasm)

44. Phospholipase A1 (phosphatidylethanolamine, n-C12:0) (periplasm)
   H2O + Phosphatidylethanolamine (didodecanoyl, n-C12:0) → 2-Acyl-sn-glycero-3-phosphoethanolamine (n-C12:0) + Dodecanoate (n-C12:0) + H+  (periplasm)

45. Phospholipase A1 (phosphatidylethanolamine, n-C14:0) (periplasm)
   H2O + Phosphatidylethanolamine (ditetradecanoyl, n-C14:0) → 2-Acyl-sn-glycero-3-phosphoethanolamine (n-C14:0) + H+ + Tetradecanoate (n-C14:0)  (periplasm)

46. Phospholipase A1 (phosphatidylethanolamine, n-C14:1) (periplasm)
   H2O + Phosphatidylethanolamine (ditetradec-7-enoyl, n-C14:1) → 2-Acyl-sn-glycero-3-phosphoethanolamine (n-C14:1) + H+ + Tetradecenoate (n-C14:1)  (periplasm)

47. Phospholipase A1 (phosphatidylethanolamine, n-C16:0) (periplasm), EC 3.1.1.32
   H2O + Phosphatidylethanolamine (dihexadecanoyl, n-C16:0) → 2-Acyl-sn-glycero-3-phosphoethanolamine (n-C16:0) + H+ + Hexadecanoate (n-C16:0)  (periplasm)

48. Phospholipase A1 (phosphatidylethanolamine, n-C16:1) (periplasm)
   H2O + Phosphatidylethanolamine (dihexadec-9enoyl, n-C16:1) → 2-Acyl-sn-glycero-3-phosphoethanolamine (n-C16:1) + H+ + Hexadecenoate (n-C16:1)  (periplasm)

49. Phospholipase A1 (phosphatidylethanolamine, n-C18:0) (periplasm), EC 3.1.1.32
   H2O + Phosphatidylethanolamine (dioctadecanoyl, n-C18:0) → 2-Acyl-sn-glycero-3-phosphoethanolamine (n-C18:0) + H+ + Octadecanoate (n-C18:0)  (periplasm)

50. Phospholipase A1 (phosphatidylethanolamine, n-C18:1) (periplasm)
   H2O + Phosphatidylethanolamine (dioctadec-11-enoyl, n-C18:1) → 2-Acyl-sn-glycero-3-phosphoethanolamine (n-C18:1) + H+ + Octadecenoate (n-C18:1)  (periplasm)

51. Phospholipase A1 (phosphatidylglycerol, n-C12:0) (periplasm)
   H2O + Phosphatidylglycerol (didodecanoyl, n-C12:0) → 2-Acyl-sn-glycero-3-phosphoglycerol (n-C12:0) + Dodecanoate (n-C12:0) + H+  (periplasm)

52. Phospholipase A1 (phosphatidylglycerol, n-C14:0) (periplasm)
   H2O + Phosphatidylglycerol (ditetradecanoyl, n-C14:0) → 2-Acyl-sn-glycero-3-phosphoglycerol (n-C14:0) + H+ + Tetradecanoate (n-C14:0)  (periplasm)

53. Phospholipase A1 (phosphatidylglycerol, n-C14:1) (periplasm)
   H2O + Phosphatidylglycerol (ditetradec-7-enoyl, n-C14:1) → 2-Acyl-sn-glycero-3-phosphoglycerol (n-C14:1) + H+ + Tetradecenoate (n-C14:1)  (periplasm)

54. Phospholipase A1 (phosphatidylglycerol, n-C16:1) (periplasm)
   H2O + Phosphatidylglycerol (dihexadec-9-enoyl, n-C16:1) → 2-Acyl-sn-glycero-3-phosphoglycerol (n-C16:1) + H+ + Hexadecenoate (n-C16:1)  (periplasm)

55. Phospholipase A1 (phosphatidylglycerol, n-C18:0) (periplasm)
   H2O + Phosphatidylglycerol (dioctadecanoyl, n-C18:0) → 2-Acyl-sn-glycero-3-phosphoglycerol (n-C18:0) + H+ + Octadecanoate (n-C18:0)  (periplasm)

56. Phospholipase A1 (phosphatidylglycerol, n-C18:1) (periplasm)
   H2O + Phosphatidylglycerol (dioctadec-11-enoyl, n-C18:1) → 2-Acyl-sn-glycero-3-phosphoglycerol (n-C18:1) + H+ + Octadecenoate (n-C18:1)  (periplasm)

57. Phospholipase A2 (phosphatidate, n-C18:1) (periplasm)
   H2O + 1,2-dioctadec-11-enoyl-sn-glycerol 3-phosphate → 1-octadec-11-enoyl-sn-glycerol 3-phosphate + H+ + Octadecenoate (n-C18:1)  (periplasm)

58. Lysophospholipase L1 (2-acylglycerophosphotidate, n-C18:1) (periplasm)
   1-octadec-11-enoyl-sn-glycerol 3-phosphate + H2O → Glycerol 3-phosphate + H+ + Octadecenoate (n-C18:1)  (periplasm)

59. Sulfite reductase
   5 H+ + 3 NADH + Sulfite → 3 H2O + Hydrogen sulfide + 3 NAD+  (cytosol)